Organism: Thermoflavifilum aggregans. Proteins placed by automatic annotation (unreviewed entries).

Sub-pathway: ADP-L-glycero-beta-D-manno-heptose from D-glycero-beta-D-manno-heptose 7-phosphate
Step 4 of 4: ADP-glyceromanno-heptose 6-epimerase (EC 5.1.3.20). Genes: hldD (BXY57_1244, A0A2M9CUU9)
  ADP-D-glycero-beta-D-manno-heptose = ADP-L-glycero-beta-D-manno-heptose [RHEA:17577]

Pathway: ADP-L-glycero-beta-D-manno-heptose biosynthesis (nucleotide-sugar biosynthesis) in Thermoflavifilum aggregans.
